# Glyoxylate and dicarboxylate metabolism - Proteiniclasticum sp. QWL-01
KEGG pathway proq00630
Organism: Proteiniclasticum sp. QWL-01 (Prokaryotes > Bacteria > Clostridia > Proteiniclasticum)
The steps and any description are KEGG's general ones. This genome's genes are matched to them by orthology.
Only part of this genome's gene assignments is listed here.
Class: Metabolism > Carbohydrate metabolism

[Reactions]
* Acetyl-CoA => Acetoacetyl-CoA. 2 Acetyl-CoA <=> CoA + Acetoacetyl-CoA (R00238, EC 2.3.1.9). Catalysed by acetyl-CoA C-acetyltransferase: P6M73_04555.
* Glycine => L-Serine. 5,10-Methylenetetrahydrofolate + Glycine + H2O <=> Tetrahydrofolate + L-Serine (R00945, EC 2.1.2.1). Catalysed by glycine hydroxymethyltransferase: glyA (P6M73_07740).
* Glycine => Ammonia. Glycine + Tetrahydrofolate + NAD+ <=> 5,10-Methylenetetrahydrofolate + Ammonia + CO2 + NADH + H+ (R01221, EC 1.4.1.27). Catalysed by glycine cleavage system P protein (glycine dehydrogenase) subunit 1: gcvPA (P6M73_11655); glycine cleavage system P protein (glycine dehydrogenase) subunit 2: gcvPB (P6M73_11650); dihydrolipoyl dehydrogenase: lpdA (P6M73_11645); glycine cleavage system T protein (aminomethyltransferase): gcvT (P6M73_11665); glycine cleavage system H protein: gcvH (P6M73_11660).
* L-Glutamate => L-threo-3-Methylaspartate. L-threo-3-Methylaspartate <=> L-Glutamate (R00262, EC 5.4.99.1). Catalysed by methylaspartate mutase sigma subunit: glmS (P6M73_02445); methylaspartate mutase epsilon subunit: P6M73_02455.
* L-threo-3-Methylaspartate => Mesaconate. L-threo-3-Methylaspartate <=> Mesaconate + Ammonia (R03696, EC 4.3.1.2). Catalysed by methylaspartate ammonia-lyase: P6M73_02460.
* D-Glycerate <=> 2-Hydroxy-3-oxopropanoate. D-Glycerate + NAD+ <=> 2-Hydroxy-3-oxopropanoate + NADH + H+ (R01745, EC 1.1.1.60). Catalysed by 2-hydroxy-3-oxopropionate reductase: garR (P6M73_09165).
* D-Glycerate <=> 2-Hydroxy-3-oxopropanoate. D-Glycerate + NADP+ <=> 2-Hydroxy-3-oxopropanoate + NADPH + H+ (R01747, EC 1.1.1.60). Catalysed by 2-hydroxy-3-oxopropionate reductase: garR.

[Modules complete in this genome]
* Glycine cleavage system (M00621)
